UDP-alpha-D-xylose biosynthesis in Sphingobacterium paucimobilis HER1398

Class: Nucleotide-sugar biosynthesis. Proteins placed by automatic annotation (unreviewed entries).

Other members. Genes: M472_06465 (U2H9I5)
